Menaquinone biosynthesis in Desulfobotulus alkaliphilus

Class: Quinol/quinone metabolism. Proteins placed by automatic annotation (unreviewed entries).

Sub-pathway: menaquinol from 1,4-dihydroxy-2-naphthoate
Step 1 of 2: 1,4-dihydroxy-2-naphthoate polyprenyltransferase (EC 2.5.1.74). Genes: menA (LZ24_00509, A0A562S6C4)
  an all-trans-polyprenyl diphosphate + 1,4-dihydroxy-2-naphthoate + H(+) = a 2-demethylmenaquinol + CO2 + diphosphate [RHEA:26478]
Step 2 of 2: demethylmenaquinone methyltransferase (EC 2.1.1.163). Genes: menG (LZ24_00609, A0A562S2I8)
  a 2-demethylmenaquinol + S-adenosyl-L-methionine = a menaquinol + S-adenosyl-L-homocysteine + H(+) [RHEA:42640]

Not placed at a step:
Member: futalosine hydrolase (EC 3.2.2.26). Genes: mqnB (LZ24_01998, A0A562RS64)
  futalosine + H2O = dehypoxanthine futalosine + hypoxanthine [RHEA:25904]
Member: aminodeoxyfutalosine synthase (EC 2.5.1.120). Genes: mqnE (LZ24_03094, A0A562R8V5)
  3-[(1-carboxyvinyl)-oxy]benzoate + S-adenosyl-L-methionine + H2O = 6-amino-6-deoxyfutalosine + hydrogencarbonate + L-methionine + H(+) [RHEA:33075]
Member: cyclic dehypoxanthinyl futalosine synthase (EC 1.21.98.1). Genes: mqnC (LZ24_03093, A0A562R6Z5)
  dehypoxanthine futalosine + S-adenosyl-L-methionine = cyclic dehypoxanthinylfutalosinate + 5'-deoxyadenosine + L-methionine + H(+) [RHEA:33083]
Member: 5,8-dihydroxy-2-naphthoate synthase (EC 4.1.99.29). Genes: mqnD (LZ24_02455, A0A562RHM3)
  cyclic dehypoxanthinylfutalosinate = 1,4-dihydroxy-6-naphthoate + dihydroxyacetone [RHEA:33087]
Member: chorismate dehydratase (EC 4.2.1.151). Genes: mqnA (LZ24_03091, A0A562R7I4)
  chorismate = 3-[(1-carboxyvinyl)-oxy]benzoate + H2O [RHEA:40051]
